# RNA processing > messenger ribonucleoparticle (mRNP) export > TREX/THO mRNP trafficking complex > THO subcomplex > component THOC5

Organism: Vanilla planifolia
Source: MapMan bin assignment (PLAZA 5.0)

Genes assigned to this bin (1):
- HPP92_016717

Identifier: 16.10.1.1.4
Parent bin: RNA processing > messenger ribonucleoparticle (mRNP) export > TREX/THO mRNP trafficking complex > THO subcomplex
